Protein homeostasis > ubiquitin-proteasome system > ubiquitin-fold protein conjugation > Cullin-based ubiquitylation complexes > CUL3-BTB E3 ubiquitin ligase complexes > BTB/POZ substrate adaptor activities > substrate adaptor (NPY)
Vanilla planifolia, MapMan bin assignment (PLAZA 5.0)

Identifier: 19.2.2.8.2.2.8
Parent bin: Protein homeostasis > ubiquitin-proteasome system > ubiquitin-fold protein conjugation > Cullin-based ubiquitylation complexes > CUL3-BTB E3 ubiquitin ligase complexes > BTB/POZ substrate adaptor activities

Genes assigned to this bin (6):
- HPP92_014149
- HPP92_014167
- HPP92_015715
- HPP92_018344
- HPP92_026573
- HPP92_026647
